SLC46A1: predicted functional interactions
Reactome functional interaction network. Organism: Homo sapiens.

SLC46A1 has a predicted functional interaction (classifier score) with SLC19A1 (0.90).